Organism: Wenzhouxiangella marina KCTC 42284, genome GCF_001187785.1 (Gammaproteobacteria); 10 of 11 orthologous groups of one pathway present.

- PrsA, Phosphoribosylpyrophosphate synthetase (COG0462; EC 2.7.6.1): WM2015_RS00060 (WP_049724124.1, 300 aa), WM2015_RS07095 (WP_049727004.1, 311 aa)
- HisG, ATP phosphoribosyltransferase (COG0040; EC 2.4.2.17): WM2015_RS15060 (WP_049726835.1, 296 aa)
- HisI2, Phosphoribosyl-ATP pyrophosphohydrolase (COG0140; EC 3.6.1.31): WM2015_RS15095 (WP_049726840.1, 205 aa)
- HisI1, Phosphoribosyl-AMP cyclohydrolase (COG0139; EC 3.5.4.19): WM2015_RS15095 (WP_049726840.1, 205 aa)
- HisA, Phosphoribosylformimino-5-aminoimidazole carboxamide ribonucleotide (ProFAR) isomerase (COG0106; EC 5.3.1.16): WM2015_RS15085 (WP_221293537.1, 244 aa)
- HisF, Imidazole glycerol-phosphate, synthase subunit (COG0107; EC 4.3.2.10): WM2015_RS15090 (WP_049726839.1, 255 aa)
- HisH, Imidazole glycerol-phosphate synthase, glutamine amidotransferase subunit (COG0118; EC 4.3.2.10): WM2015_RS15080 (WP_049726838.1, 198 aa)
- HisB2, Imidazole glycerol-phosphate dehydratase (COG0131; EC 4.2.1.19): WM2015_RS15075 (WP_049726837.1, 355 aa)
- HisB1/GmhB, Histidinol phosphatase, HAD superfamily (COG0241; EC 3.1.3.15): WM2015_RS15075 (WP_049726837.1, 355 aa)
- HisD, Histidinol dehydrogenase (COG0141; EC 1.1.1.23): WM2015_RS15065 (WP_049726836.1, 436 aa)
Not found in this genome: HIS2 (COG1387)

Pathway or system: Histidine biosynthesis.
